EMBL GEMs Acholeplasma equifetale ATCC 29724: Cofactor and Prosthetic Group Biosynthesis
Organism: Acholeplasma equifetale ATCC 29724
42 reactions and 24 genes.
The model file names no subsystems; reactions are grouped by the subsystem or pathway that their identifiers have in BiGG, VMH, KEGG or MetaCyc, so a group may be only a fragment of its pathway.

reaction | equation | compartment | EC | gene rule | PMID
ACPS1: Acyl-carrier protein synthase | Apoprotein + CoA => Acyl carrier protein + H+ + Adenosine 3',5'-bisphosphate | cytosol | 2.7.8.7 | WP_035358373.1 | -
DB4PS: 3,4-Dihydroxy-2-butanone-4-phosphate synthase | D-Ribulose 5-phosphate => 3,4-dihydroxy-2-butanone 4-phosphate + Formate + H+ | cytosol | 4.1.99.12 | WP_026399964.1 | -
RBFSa: Riboflavin synthase | 4-(1-D-Ribitylamino)-5-aminouracil + 3,4-dihydroxy-2-butanone 4-phosphate => 6,7-Dimethyl-8-(1-D-ribityl)lumazine + 2 H2O + Phosphate | cytosol | 2.5.1.78 | - | -
RBFSb: Riboflavin synthase | 2 6,7-Dimethyl-8-(1-D-ribityl)lumazine => 4-(1-D-Ribitylamino)-5-aminouracil + Riboflavin | cytosol | 2.5.1.9 | - | -
RBFK: Riboflavin kinase | ATP + Riboflavin => ADP + FMN + H+ | cytosol | 2.7.1.26 | WP_026399587.1 | -
FMNAT: FMN adenylyltransferase | ATP + FMN + H+ => FAD + Diphosphate | cytosol | 2.7.7.2 | WP_026399587.1 | -
DHFS: Dihydrofolate synthase | ATP + Dihydropteroate + L-Glutamate => ADP + 7,8-Dihydrofolate + H+ + Phosphate | cytosol | 6.3.2.17 | WP_026399470.1 | -
DHFR: Dihydrofolate reductase | 7,8-Dihydrofolate + H+ + NADPH <=> NADP+ + 5,6,7,8-Tetrahydrofolate | cytosol | 1.5.1.3 | WP_026399520.1 | -
GTHOr: Glutathione oxidoreductase | Oxidized glutathione + H+ + NADPH <=> 2 Reduced glutathione + NADP+ | cytosol | 1.8.1.7 | - | -
GTPCI: GTP cyclohydrolase I | GTP + H2O => 2-Amino-4-hydroxy-6-(erythro-1,2,3-trihydroxypropyl)dihydropteridine triphosphate + Formate + H+ | cytosol | 3.5.4.16 | - | -
DNTPPA: Dihydroneopterin triphosphate pyrophosphatase | 2-Amino-4-hydroxy-6-(erythro-1,2,3-trihydroxypropyl)dihydropteridine triphosphate + H2O => Dihydroneopterin monophosphate + H+ + Diphosphate | cytosol | 3.6.1.67 | WP_026399818.1 | -
DNMPPA: Dihydroneopterin monophosphate dephosphorylase | Dihydroneopterin monophosphate + H2O => Dihydroneopterin + Phosphate | cytosol | 3.6.1.- | WP_026399818.1 or WP_051614264.1 | -
GTPCII2: GTP cyclohydrolase II (25drapp) | GTP + 3 H2O => 2,5-Diamino-6-(ribosylamino)-4-(3H)-pyrimidinone 5'-phosphate + Formate + 2 H+ + Diphosphate | cytosol | 3.5.4.25 | WP_026399964.1 | -
DHPPDA2: Diaminohydroxyphosphoribosylaminopryrimidine deaminase (25drapp) | 2,5-Diamino-6-(ribosylamino)-4-(3H)-pyrimidinone 5'-phosphate + H+ + H2O => 5-Amino-6-(5'-phosphoribosylamino)uracil + Ammonium | cytosol | 3.5.4.26 | - | -
APRAUR: 5-amino-6-(5-phosphoribosylamino)uracil reductase | 5-Amino-6-(5'-phosphoribosylamino)uracil + H+ + NADPH => 5-Amino-6-(5'-phosphoribitylamino)uracil + NADP+ | cytosol | 1.1.1.193 | WP_026399965.1 | -
PMDPHT: Pyrimidine phosphatase | 5-Amino-6-(5'-phosphoribitylamino)uracil + H2O => 4-(1-D-Ribitylamino)-5-aminouracil + Phosphate | cytosol | 3.1.3.- | - | -
GTPDPK: GTP diphosphokinase | ATP + GTP => AMP + Guanosine 3'-diphosphate 5'-triphosphate + H+ | cytosol | 2.7.6.5 | WP_084301022.1 | -
GTPDPDP: Guanosine-5'-triphosphate,3'-diphosphate diphosphatase | Guanosine 3'-diphosphate 5'-triphosphate + H2O => H+ + Phosphate + Guanosine 3',5'-bis(diphosphate) | cytosol | 3.6.1.40 | WP_026399690.1 | -
PPGPPDP: Guanosine-3',5'-bis(diphosphate) 3'-diphosphatase | H2O + Guanosine 3',5'-bis(diphosphate) => GDP + Diphosphate | cytosol | 3.1.7.2 | - | -
IPDDI: Isopentenyl-diphosphate D-isomerase | Isopentenyl diphosphate <=> Dimethylallyl diphosphate | cytosol | 5.3.3.2 | WP_051614288.1 | -
DMATT: Dimethylallyltranstransferase | Dimethylallyl diphosphate + Isopentenyl diphosphate => Geranyl diphosphate + Diphosphate | cytosol | 2.5.1.1 | - | -
GRTT: Geranyltranstransferase | Geranyl diphosphate + Isopentenyl diphosphate => Farnesyl diphosphate + Diphosphate | cytosol | 2.5.1.10 | WP_026399810.1 | -
HEMEOS: Heme O synthase | Farnesyl diphosphate + H2O + Protoheme => Heme O + Diphosphate | cytosol | 2.5.1.- | - | -
OCTDPS: Octaprenyl pyrophosphate synthase | Farnesyl diphosphate + 5 Isopentenyl diphosphate => All-trans-Octaprenyl diphosphate + 5 Diphosphate | cytosol | 2.5.1.90 | - | -
DHNAOT: 1,4-dihydroxy-2-naphthoate octaprenyltransferase | 1,4-Dihydroxy-2-naphthoate + All-trans-Octaprenyl diphosphate => 2-Demethylmenaquinone 8 + CO2 + H+ + Diphosphate | cytosol | - | - | -
NADDP: NAD diphosphatase | H2O + NAD+ => AMP + 2 H+ + NMN | cytosol | 3.6.1.9 | WP_026400016.1 or WP_026400046.1 or WP_084300982.1 | -
NMNAT: Nicotinamide-nucleotide adenylyltransferase | ATP + H+ + NMN => NAD+ + Diphosphate | cytosol | 2.7.7.18 | WP_026399483.1 | -
NADS1: NAD synthase (nh3) | ATP + Deamino-NAD+ + Ammonium => AMP + H+ + NAD+ + Diphosphate | cytosol | 6.3.1.5 | WP_026399484.1 or WP_026399485.1 | -
NPHS: Naphthoate synthase | O-Succinylbenzoyl-CoA => CoA + 1,4-Dihydroxy-2-naphthoate | cytosol | 4.1.3.36 | - | -
PTPATi: Pantetheine-phosphate adenylyltransferase | ATP + H+ + Pantetheine 4'-phosphate => Dephospho-CoA + Diphosphate | cytosol | 2.7.7.3 | WP_026400027.1 | -
DPCOAK: Dephospho-CoA kinase | ATP + Dephospho-CoA => ADP + CoA + H+ | cytosol | 2.7.1.24 | WP_051614380.1 | -
RNMK: Ribosylnicotinamide kinase | ATP + N Ribosylnicotinamide C11H15N2O5 => ADP + H+ + NMN | cytosol | 2.7.1.22 | WP_084301001.1 | -
TMK: Thiamine kinase | ATP + Thiamin => ADP + H+ + Thiamin monophosphate | cytosol | 2.7.1.89 | - | -
TMPK: Thiamine-phosphate kinase | ATP + Thiamin monophosphate => ADP + Thiamine diphosphate | cytosol | 2.7.4.16 | WP_035358268.1 | -
ALATA_D2: D-alanine transaminase | D-Alanine + Pyridoxal 5'-phosphate => Pyridoxamine 5'-phosphate + Pyruvate | cytosol | - | WP_026400101.1 | -
PYAM5PO: Pyridoxamine 5'-phosphate oxidase | H2O + O2 + Pyridoxamine 5'-phosphate => Hydrogen peroxide + Ammonium + Pyridoxal 5'-phosphate | cytosol | 1.4.3.5 | - | -
ALATA_L2: Alanine transaminase | L-Alanine + Pyridoxal 5'-phosphate => Pyridoxamine 5'-phosphate + Pyruvate | cytosol | - | WP_026400101.1 | -
FE3Ri: Fe(III) reduction | FADH2 + 2 Fe3+ => FAD + 2 Fe2+ + 2 H+ | cytosol | - | - | -
FESR: Iron-sulfur cluster repair | [3Fe-4S] damaged iron-sulfur cluster + Fe2+ => [4Fe-4S] iron-sulfur cluster | cytosol | - | - | -
FESD2s: Iron-sulfur cluster damage (nitrous oxide, spontaneous) | 2 [4Fe-4S] iron-sulfur cluster + 2 H+ + 2 Nitric oxide => 2 [3Fe-4S] damaged iron-sulfur cluster + 2 Fe3+ + H2O + Nitrous oxide | cytosol | - | none (spontaneous) | -
PDXPP: Pyridoxine 5-phosphate phosphatase | H2O + Pyridoxine 5'-phosphate => Phosphate + Pyridoxine | cytosol | 3.1.3.74 | WP_026400011.1 | -
PYDXNK: Pyridoxine kinase | ATP + Pyridoxine => ADP + H+ + Pyridoxine 5'-phosphate | cytosol | 2.7.1.35 | - | -